Amino sugar and nucleotide sugar metabolism - Mariniflexile rhizosphaerae
KEGG pathway marf00520
Organism: Mariniflexile rhizosphaerae (Prokaryotes > Bacteria > Bacteroidota > Mariniflexile)
Projected from a reference pathway through KEGG orthologs, so not all of it need apply to this organism.
Class: Metabolism > Glycan biosynthesis and metabolism

GDP-Man biosynthesis, Fru-6P => GDP-Man (module M01000, complete in this genome):
1) D-Fructose 6-phosphate <=> D-Mannose 6-phosphate. D-Mannose 6-phosphate <=> D-Fructose 6-phosphate (R00772, EC 5.3.1.8). Catalysed by mannose-6-phosphate isomerase: CJ739_2716.
2) D-Mannose 6-phosphate <=> D-Mannose 1-phosphate (R01818, EC 5.4.2.8). Catalysed by phosphomannomutase: CJ739_3570.
3) D-Mannose 1-phosphate <=> GDP-mannose. GTP + D-Mannose 1-phosphate <=> Diphosphate + GDP-mannose (R00885, EC 2.7.7.13). Catalysed by mannose-1-phosphate guanylyltransferase: CJ739_846.

UDP-Gal biosynthesis, Gal => UDP-Gal (module M00554, complete in this genome):
1) alpha-D-Galactose => alpha-D-Galactose 1-phosphate. ATP + alpha-D-Galactose <=> ADP + alpha-D-Galactose 1-phosphate (R01092, EC 2.7.1.6). Catalysed by galactokinase: CJ739_3754.
2) alpha-D-Galactose 1-phosphate <=> UDP-alpha-D-galactose. UDP-glucose + alpha-D-Galactose 1-phosphate <=> D-Glucose 1-phosphate + UDP-alpha-D-galactose (R00955, EC 2.7.7.12). Catalysed by UDPglucose--hexose-1-phosphate uridylyltransferase: CJ739_3755.

UDP-MurNAc biosynthesis, Fru-6P => UDP-MurNAc (module M00995, partly present):
1) D-Fructose 6-phosphate => D-Glucosamine 6-phosphate. L-Glutamine + D-Fructose 6-phosphate <=> L-Glutamate + D-Glucosamine 6-phosphate (R00768, EC 2.6.1.16). Catalysed by glutamine---fructose-6-phosphate transaminase (isomerizing): CJ739_1263.
2) D-Glucosamine 6-phosphate <=> alpha-D-Glucosamine 1-phosphate. Reaction R02060. No gene is listed for this step.
3) alpha-D-Glucosamine 1-phosphate => N-Acetyl-alpha-D-glucosamine 1-phosphate. Reaction R05332. No gene is listed for this step.
4) N-Acetyl-alpha-D-glucosamine 1-phosphate => UDP-N-acetyl-alpha-D-glucosamine. Reaction R00416. No gene is listed for this step.
5) UDP-N-acetyl-alpha-D-glucosamine => UDP-N-acetyl-3-(1-carboxyvinyl)-D-glucosamine. Phosphoenolpyruvate + UDP-N-acetyl-alpha-D-glucosamine <=> UDP-N-acetyl-3-(1-carboxyvinyl)-D-glucosamine + Orthophosphate (R00660, EC 2.5.1.7). Catalysed by UDP-N-acetylglucosamine 1-carboxyvinyltransferase: CJ739_3915.
6) UDP-N-acetyl-3-(1-carboxyvinyl)-D-glucosamine => UDP-N-acetylmuramate. UDP-N-acetylmuramate + NAD+ <=> UDP-N-acetyl-3-(1-carboxyvinyl)-D-glucosamine + NADH + H+ (R03191, EC 1.3.1.98). Catalysed by UDP-N-acetylmuramate dehydrogenase: CJ739_765. Alternatively: UDP-N-acetylmuramate + NADP+ <=> UDP-N-acetyl-3-(1-carboxyvinyl)-D-glucosamine + NADPH + H+ (R03192, EC 1.3.1.98). Catalysed by UDP-N-acetylmuramate dehydrogenase: CJ739_765.

Further reactions:
- 1,6-Anhydro-N-acetyl-beta-muramate => N-Acetylmuramic acid 6-phosphate. ATP + 1,6-Anhydro-N-acetyl-beta-muramate + H2O <=> ADP + N-Acetylmuramic acid 6-phosphate (R12755, EC 2.7.1.170). Catalysed by anhydro-N-acetylmuramic acid kinase: CJ739_874.
- alpha-D-Glucose 6-phosphate <=> D-Glucose 1-phosphate. D-Glucose 1-phosphate <=> alpha-D-Glucose 6-phosphate (R00959, EC 5.4.2.2). Catalysed by phosphoglucomutase: CJ739_391.
- UDP-glucose => UDP-glucuronate. UDP-glucose + H2O + 2 NAD+ <=> UDP-glucuronate + 2 NADH + 2 H+ (R00286, EC 1.1.1.22). Catalysed by UDPglucose 6-dehydrogenase: CJ739_1488.
- UDP-glucose <=> UDP-alpha-D-galactose (R00291, EC 5.1.3.2). Catalysed by UDP-glucose 4-epimerase: CJ739_2072.
- D-Glucosamine 6-phosphate => D-Fructose 6-phosphate. D-Glucosamine 6-phosphate + H2O <=> D-Fructose 6-phosphate + Ammonia (R00765, EC 3.5.99.6). Catalysed by glucosamine-6-phosphate deaminase: CJ739_2380, CJ739_2421.
- UDP-N-acetyl-alpha-D-glucosamine <=> UDP-N-acetyl-D-galactosamine (R00418, EC 5.1.3.7). Catalysed by UDP-N-acetylglucosamine/UDP-N-acetyl-alpha-D-glucosaminouronate 4-epimerase: CJ739_3409.
- UDP-N-acetyl-alpha-D-glucosamine <=> UDP-N-acetyl-D-mannosamine (R00420, EC 5.1.3.14). Catalysed by UDP-N-acetylglucosamine 2-epimerase (non-hydrolysing): CJ739_172.
- Chitobiose => N-Acetyl-D-glucosamine. Chitobiose + H2O <=> 2 N-Acetyl-D-glucosamine (R00022, EC 3.2.1.52). Catalysed by beta-N-acetylhexosaminidase: CJ739_3275; hexosaminidase: CJ739_2391.
- N-Acetylmuramic acid 6-phosphate <=> N-Acetyl-D-glucosamine 6-phosphate. (R)-Lactate + N-Acetyl-D-glucosamine 6-phosphate <=> N-Acetylmuramic acid 6-phosphate + H2O (R08555, EC 4.2.1.126). Catalysed by N-acetylmuramic acid 6-phosphate etherase: CJ739_22.
- alpha-D-Glucose 6-phosphate <=> beta-D-Fructose 6-phosphate (R02740, EC 5.3.1.9). Catalysed by glucose-6-phosphate isomerase: CJ739_1290.
- alpha-D-Glucose 6-phosphate <=> D-Fructose 6-phosphate (R13199, EC 5.3.1.9). Catalysed by glucose-6-phosphate isomerase: CJ739_1290.
- D-Glucose 1-phosphate <=> ADP-glucose. ATP + D-Glucose 1-phosphate <=> Diphosphate + ADP-glucose (R00948, EC 2.7.7.27). Catalysed by glucose-1-phosphate adenylyltransferase: CJ739_1575.
- D-Glucose 1-phosphate => dTDP-glucose. dTTP + D-Glucose 1-phosphate <=> Diphosphate + dTDP-glucose (R02328, EC 2.7.7.24). Catalysed by glucose-1-phosphate thymidylyltransferase: CJ739_1459, CJ739_1502.
- 1,4-beta-D-Xylan => D-Xylose. D-Xylose + 1,4-beta-D-Xylan <=> 1,4-beta-D-Xylan + H2O (R01433, EC 3.2.1.37). Catalysed by xylan 1,4-beta-xylosidase: CJ739_1005, CJ739_1665, CJ739_2056, CJ739_3043, CJ739_3730.
- Arabinan => L-Arabinose. Arabinan + H2O <=> Arabinan + L-Arabinose (R01762, EC 3.2.1.55). Catalysed by alpha-L-arabinofuranosidase: CJ739_1671.
- D-Fructose => D-Fructose 6-phosphate. ATP + D-Fructose <=> ADP + D-Fructose 6-phosphate (R00760, EC 2.7.1.4). Catalysed by fructokinase: CJ739_2045, CJ739_2051, CJ739_2578, CJ739_2592.

Modules complete in this genome:
- UDP-Gal biosynthesis, Gal => UDP-Gal (M00554)
- GDP-Man biosynthesis, Fru-6P => GDP-Man (M01000)
